A KEGG organism pathway
Organism: Acromyrmex echinatior (Panamanian leafcutter ant) (Eukaryotes > Animals > Insects > Hymenoptera)
Derived from the reference map by orthology, which does not show that the pathway is active here.

Reaction sequence 1:
Step 1: D-Mannose => D-Mannose 6-phosphate. ATP + D-Mannose <=> ADP + D-Mannose 6-phosphate (R01326, EC 2.7.1.1). Catalysed by hexokinase: Hex-A (105146498), 105150471.
Step 2: D-Mannose 6-phosphate <=> D-Mannose 1-phosphate (R01818, EC 5.4.2.8). Catalysed by phosphomannomutase: Pmm2 (105152768).
Step 3: D-Mannose 1-phosphate => GDP-mannose. GTP + D-Mannose 1-phosphate <=> Diphosphate + GDP-mannose (R00885, EC 2.7.7.13). Catalysed by mannose-1-phosphate guanylyltransferase: Gmppa (105146920), Gmppb (105151715).

Reaction sequence 2:
Step 1: GDP-mannose => GDP-4-dehydro-6-deoxy-D-mannose. GDP-mannose <=> GDP-4-dehydro-6-deoxy-D-mannose + H2O (R00888, EC 4.2.1.47). Catalysed by GDPmannose 4,6-dehydratase: Gmd (105149463).
Step 2: GDP-4-dehydro-6-deoxy-D-mannose => GDP-L-fucose. GDP-L-fucose + NADP+ <=> GDP-4-dehydro-6-deoxy-D-mannose + NADPH + H+ (R05692, EC 1.1.1.271). Catalysed by GDP-L-fucose synthase: Gmer (105153760).

Further reactions:
* D-Fructose 6-phosphate <=> D-Mannose 6-phosphate. D-Mannose 6-phosphate <=> D-Fructose 6-phosphate (R00772, EC 5.3.1.8). Catalysed by mannose-6-phosphate isomerase: Mpi (105151845).
* D-Fructose => D-Fructose 6-phosphate. ATP + D-Fructose <=> ADP + D-Fructose 6-phosphate (R00760, EC 2.7.1.1). Catalysed by hexokinase: Hex-A, 105150471.
* D-Fructose 6-phosphate => D-Fructose 1,6-bisphosphate. ATP + D-Fructose 6-phosphate <=> ADP + D-Fructose 1,6-bisphosphate (R00756, EC 2.7.1.11). Catalysed by 6-phosphofructokinase 1: Pfk (105149562).
* D-Fructose 1,6-bisphosphate => D-Fructose 6-phosphate. D-Fructose 1,6-bisphosphate + H2O <=> D-Fructose 6-phosphate + Orthophosphate (R00762, EC 3.1.3.11). Catalysed by fructose-1,6-bisphosphatase I: fbp (105154581).
* D-Fructose 1,6-bisphosphate <=> D-Glyceraldehyde 3-phosphate. D-Fructose 1,6-bisphosphate <=> Glycerone phosphate + D-Glyceraldehyde 3-phosphate (R01068, EC 4.1.2.13). Catalysed by fructose-bisphosphate aldolase, class I: Ald1 (105149799).
* D-Glyceraldehyde 3-phosphate <=> Glycerone phosphate (R01015, EC 5.3.1.1). Catalysed by triosephosphate isomerase (TIM): Tpi (105146889).
* beta-D-Fructose 2,6-bisphosphate => D-Fructose 6-phosphate. beta-D-Fructose 2,6-bisphosphate + H2O <=> D-Fructose 6-phosphate + Orthophosphate (R00763, EC 3.1.3.46). Catalysed by 6-phosphofructo-2-kinase / fructose-2,6-biphosphatase 3: 105148636; 6-phosphofructo-2-kinase / fructose-2,6-biphosphatase 2: Pfrx (105152837).
* D-Fructose => D-Fructose 1-phosphate. ATP + D-Fructose <=> ADP + D-Fructose 1-phosphate (R00866, EC 2.7.1.3). Catalysed by ketohexokinase: 105146862.
* D-Fructose 1-phosphate <=> Glycerone phosphate + D-Glyceraldehyde (R02568, EC 4.1.2.13). Catalysed by fructose-bisphosphate aldolase, class I: Ald1.
* beta-D-Fructose 2,6-bisphosphate => beta-D-Fructose 6-phosphate. beta-D-Fructose 2,6-bisphosphate + H2O <=> beta-D-Fructose 6-phosphate + Orthophosphate (R02731, EC 3.1.3.46). Catalysed by 6-phosphofructo-2-kinase / fructose-2,6-biphosphatase 3: 105148636.
* D-Sorbitol <=> D-Fructose. D-Sorbitol + NAD+ <=> D-Fructose + NADH + H+ (R00875, EC 1.1.1.14). Catalysed by L-iditol 2-dehydrogenase: 105149652.
* L-Fuconate => 2-Dehydro-3-deoxy-L-fuconate. L-Fuconate <=> 2-Dehydro-3-deoxy-L-fuconate + H2O (R03688, EC 4.2.1.68). Catalysed by L-fuconate dehydratase: 105144056, 105145127.

Name of this pathway: Fructose and mannose metabolism - Acromyrmex echinatior (Panamanian leafcutter ant)
KEGG pathway aec00051
Class: Metabolism > Carbohydrate metabolism

Modules complete in this genome:
* GDP-L-Fuc biosynthesis, GDP-Man => GDP-L-Fuc (M01016)
* GDP-Man biosynthesis, Man => GDP-Man (M01015)
* GDP-Man biosynthesis, Fru-6P => GDP-Man (M01000)
